A KEGG organism pathway
Organism: Cebidichthys violaceus (monkeyface prickleback) (Eukaryotes > Animals > Fishes > other Teleostei)
Derived from the reference map by orthology, which does not show that the pathway is active here.

Genes:
- cdk7 (137867464): (RefSeq) cyclin-dependent kinase 7 isoform X1 [K02202; EC 2.7.11.22, 2.7.11.23]
- tbpl1 (137871153): transcription initiation factor TFIID TATA-box-binding protein [K03120]
- 137886641: transcription initiation factor TFIID TATA-box-binding protein [K03120]
- tbp (137887439): transcription initiation factor TFIID TATA-box-binding protein [K03120]
- tbpl2 (137892231): transcription initiation factor TFIID TATA-box-binding protein [K03120]
- gtf2a2 (137886360): transcription initiation factor TFIIA small subunit [K03123]
- taf1 (137876586): (RefSeq) transcription initiation factor TFIID subunit 1 isoform X1 [K03125; EC 2.3.1.48, 2.7.11.1]
- taf12 (137890989): transcription initiation factor TFIID subunit 12 [K03126]
- taf13 (137888978): transcription initiation factor TFIID subunit 13 [K03127]
- taf2 (137890490): transcription initiation factor TFIID subunit 2 [K03128]
- taf4b (137870471): transcription initiation factor TFIID subunit 4 [K03129]
- taf4 (137879523): transcription initiation factor TFIID subunit 4 [K03129]
- 137886954: transcription initiation factor TFIID subunit 4 [K03129]
- taf6l (137874743): transcription initiation factor TFIID subunit 6 [K03131]
- taf6 (137876542): transcription initiation factor TFIID subunit 6 [K03131]
- taf7 (137875634): transcription initiation factor TFIID subunit 7 [K03132]
- taf10 (137889728): transcription initiation factor TFIID subunit 10 [K03134]
- taf11 (137875050): transcription initiation factor TFIID subunit 11 [K03135]
- gtf2e1 (137892849): transcription initiation factor TFIIE subunit alpha [K03136]
- gtf2e2 (137885064): transcription initiation factor TFIIE subunit beta [K03137]
- gtf2f1 (137878598): transcription initiation factor TFIIF subunit alpha [K03138]
- gtf2f2a (137887552): transcription initiation factor TFIIF subunit beta [K03139; EC 5.6.2.-]
- 137892506: transcription initiation factor TFIIF subunit beta [K03139; EC 5.6.2.-]
- gtf2h1 (137881825): transcription initiation factor TFIIH subunit 1 [K03141]
- gtf2h2 (137890158): transcription initiation factor TFIIH subunit 2 [K03142]
- gtf2h3 (137867273): transcription initiation factor TFIIH subunit 3 [K03143]
- gtf2h4 (137872542): transcription initiation factor TFIIH subunit 4 [K03144]
- ccnh (137866887): cyclin H [K06634]
- ercc3 (137887751): (RefSeq) general transcription and DNA repair factor IIH helicase\/translocase subunit XPB isoform X1 [K10843; EC 5.6.2.4]
- ercc2 (137874291): (RefSeq) general transcription and DNA repair factor IIH helicase subunit XPD [K10844; EC 5.6.2.3]
- gtf2h5 (137882317): TFIIH basal transcription factor complex TTD-A subunit [K10845]
- taf9 (137888387): transcription initiation factor TFIID subunit 9 [K14535]
- taf8 (137889601): transcription initiation factor TFIID subunit 8 [K14649]
- taf3 (137881162): transcription initiation factor TFIID subunit 3 [K14650]

Name of this pathway: Basal transcription factors - Cebidichthys violaceus (monkeyface prickleback)
KEGG pathway cve03022
Class: Genetic Information Processing > Transcription
